Polyprenyl Metabolism in Curvibacter lanceolatus ATCC 14669
Subsystem of EMBL GEMs Curvibacter lanceolatus ATCC 14669, a genome-scale metabolic model of Curvibacter lanceolatus ATCC 14669. It holds 3 reactions and 2 genes.
The model file names no subsystems; reactions are grouped by the subsystem or pathway that their identifiers have in BiGG, VMH, KEGG or MetaCyc, so a group may be only a fragment of its pathway.

- Farnesyl diphosphate + 7 Isopentenyl diphosphate => 7 Diphosphate + All trans Decaprenyl diphosphate in the cytosol. Decaprenyl synthase (EC 2.5.1.91), encoded by WP_031254170.1.
- Isopentenyl diphosphate + All trans Decaprenyl diphosphate => Diphosphate + Undecaprenyl diphosphate in the cytosol. Undecaprenyl-diphosphate synthase, encoded by WP_031254170.1.
- 2-C-methyl-D-erythritol 2,4-cyclodiphosphate + H+ => 1-hydroxy-2-methyl-2-(E)-butenyl 4-diphosphate + H2O in the cytosol. 2C-methyl-D-erythritol 2,4 cyclodiphosphate dehydratase, encoded by WP_019575380.1.

Genes: WP_031254170.1, WP_019575380.1